D-myo-inositol (1,3,4)-trisphosphate biosynthesis in Laminaria digitata
Subsystem of phaeogem Laminaria digitata MALE, a genome-scale metabolic model of Laminaria digitata. It holds 3 reactions and 21 genes.

- D-myo-inositol (1,4,5)-trisphosphate + ATP -> H+ + D-myo-inositol (1,3,4,5)-tetrakisphosphate + ADP in the cytosol. inositol-1,4,5-trisphosphate 3-kinase, encoded by (L_digitata_M_contig96715_2_1) or (L_digitata_M_contig35564_1_1).
- D-myo-inositol (1,3,4,5)-tetrakisphosphate + H2O -> D-myo-inositol (1,4,5)-trisphosphate + phosphate in the cytosol. D-myo-Inositol 1,3,4,5-tetrakisphosphate 3-phosphohydrolase, encoded by (L_digitata_M_contig35957_1_1) or (L_digitata_M_contig8157_4_1) or (L_digitata_M_contig112269_1_1) or (L_digitata_M_contig35375_1_1) or (L_digitata_M_contig9246_1_1) or (L_digitata_M_contig57566_1_1) or (L_digitata_M_contig96783_1_1 and L_digitata_M_contig52144_1_1 and L_digitata_M_contig3268_5_1 and L_digitata_M_contig54080_1_1 and L_digitata_M_contig9246_1_1 and L_digitata_M_contig95571_2_1 and L_digitata_M_contig57566_1_1 and L_digitata_M_contig35957_1_1) or (L_digitata_M_contig54080_1_1) or (L_digitata_M_contig3268_5_1) or (L_digitata_M_contig23540_1_1).
- D-myo-inositol (1,3,4,5)-tetrakisphosphate + H2O -> D-myo-inositol (1,3,4)-trisphosphate + phosphate in the cytosol. inositol-1,3,4,5-tetrakisphosphate 5-phosphatase, encoded by (L_digitata_M_contig10525_1_2) or (L_digitata_M_contig2704_5_1) or (L_digitata_M_contig2383_2_1) or (L_digitata_M_contig25135_1_1) or (L_digitata_M_contig54843_1_1) or (L_digitata_M_contig24489_1_1) or (L_digitata_M_contig5147_2_1).

Genes: L_digitata_M_contig96715_2_1, L_digitata_M_contig35564_1_1, L_digitata_M_contig35957_1_1, L_digitata_M_contig8157_4_1, L_digitata_M_contig112269_1_1, L_digitata_M_contig35375_1_1, L_digitata_M_contig9246_1_1, L_digitata_M_contig57566_1_1, L_digitata_M_contig96783_1_1, L_digitata_M_contig52144_1_1, L_digitata_M_contig3268_5_1, L_digitata_M_contig54080_1_1, L_digitata_M_contig95571_2_1, L_digitata_M_contig23540_1_1, L_digitata_M_contig10525_1_2, L_digitata_M_contig2704_5_1, L_digitata_M_contig2383_2_1, L_digitata_M_contig25135_1_1, L_digitata_M_contig54843_1_1, L_digitata_M_contig24489_1_1, L_digitata_M_contig5147_2_1